# mRNA surveillance pathway - Pogonomyrmex barbatus (red harvester ant)
KEGG pathway pbar03015
Organism: Pogonomyrmex barbatus (red harvester ant) (Eukaryotes > Animals > Insects > Hymenoptera)
Derived from the reference map by orthology, which does not show that the pathway is active here.
Class: Genetic Information Processing > Translation

Interactions and regulation (reference wiring, genes placed by orthology):
  Key: -> activation, -| inhibition, => induced expression, =| repressed expression, --- binding, -+- dissociation, ..> indirect effect, -/- lost interaction, ... state change.
  Cbp80 --- Cbp20; Upf1
  Cpsf5 --- Cpsf6
  cbc --- Pcf11
  the complex of Fip1 + 105431852 [CPSF3] + CPSF2 + CPSF1 + Clp --- the complex of Wdr33 + Wdr82 + 105423237 [PPP1C]/105423565 [PPP1C] + Ssu72
  105424098 [NXF] group (105424098 [NXF], 105424100 [NXF], 105425117 [NXF], 105427555 [NXF], 105430759 [NXF]) --- Nxt1
  Sym --- the complex of CstF50 + CstF64 + su(f)
  eRF1 --- the complex of Upf1 + Upf2 + Upf3
  the complex of Upf1 + Upf2 + Upf3 --- eRF3
  nonC --- mts group (mts, tws, wdb, Pp2A-29B, 105424258 [PPP2R3], 105425958 [PPP2R3], 105425687 [PPP2R5]); 105425159 [SMG7]
  nonC -> Upf1 (phosphorylation, binding/association)
  105425159 [SMG7] --- Smg5; Upf1
  Smg5 --- Upf1
  mts group --- Smg5; 105422558 [SMG6]
  105422558 [SMG6] --- Upf1
  HBS1 --- pelo

Genes:
  Cbp80 (105424875): nuclear cap-binding protein subunit 1 [K12882]
  Cbp20 (105424827): nuclear cap-binding protein subunit 2 [K12883]
  Upf3 (105422946): LOW QUALITY PROTEIN: regulator of nonsense transcripts 3A [K14328]
  tsu (105430651): RNA-binding protein 8A [K12876]
  mago (105425507): protein mago nashi homolog [K12877]
  btz (105428782): protein CASC3 isoform X1 [K14323]
  105430185: eukaryotic initiation factor 4A-III [K13025; EC 5.6.2.7]
  Bin1 (105427979): histone deacetylase complex subunit SAP18 [K14324]
  Pnn (105426025): pinin [K13114]
  Acn (105427891): apoptotic chromatin condensation inducer in the nucleus [K12875]
  105423900: RNA-binding protein with serine-rich domain 1-B-like [K14325]
  Ref1 (105428676): THO complex subunit 4 [K12881]
  Dbp80 (105432083): DEAD-box helicase Dbp80 [K18655; EC 5.6.2.7]
  Gle1 (105434045): nucleoporin GLE1 isoform X1 [K18723]
  105424098: nuclear RNA export factor 1-like [K14284]
  105424100: nuclear RNA export factor 1-like [K14284]
  105425117: LOW QUALITY PROTEIN: nuclear RNA export factor 2-like [K14284]
  105427555: nuclear RNA export factor 1-like [K14284]
  105430759: nuclear RNA export factor 2 [K14284]
  Nxt1 (105428653): NTF2-related export protein [K14285]
  Hel25E (105428547): ATP-dependent RNA helicase WM6 [K12812; EC 5.6.2.7]
  Pym (105431415): partner of Y14 and mago [K14294]
  105424007: LOW QUALITY PROTEIN: serine/arginine repetitive matrix protein 2-like [K13171]
  Srrm1 (105425343): serine/arginine repetitive matrix protein 1 isoform X1 [K13171]
  Rnmt (105426467): mRNA cap guanine-N7 methyltransferase [K00565; EC 2.1.1.56]
  105427097: RNA-binding protein cabeza isoform X1 [K13098]
  105430744: TAR DNA-binding protein 43 isoform X1 [K23600]
  Pabp2 (105430263): LOW QUALITY PROTEIN: polyadenylate-binding protein 2-B [K14396]
  Cpsf5 (105432876): cleavage and polyadenylation specificity factor subunit 5 isoform X1 [K14397]
  Cpsf6 (105434093): cleavage and polyadenylation specificity factor subunit CG7185 [K14398]
  hrg (105425771): poly(A) polymerase type 3 [K14376; EC 2.7.7.19]
  cbc (105432806): protein CLP1 homolog [K14399; EC 2.7.1.78]
  Pcf11 (105422930): LOW QUALITY PROTEIN: uncharacterized protein LOC105422930 [K14400]
  CPSF1 (105423817): cleavage and polyadenylation specificity factor subunit 1 [K14401]
  CPSF2 (105427261): probable cleavage and polyadenylation specificity factor subunit 2 [K14402]
  105431852: cleavage and polyadenylation specificity factor 73 [K14403; EC 3.1.27.-]
  Clp (105425680): cleavage and polyadenylation specificity factor subunit 4 [K14404]
  Fip1 (105425334): pre-mRNA 3'-end-processing factor FIP1 [K14405]
  Wdr33 (105433855): pre-mRNA 3' end processing protein WDR33-like [K15542]
  Wdr82 (105426704): WD repeat-containing protein 82 [K14962]
  105423237: LOW QUALITY PROTEIN: serine/threonine-protein phosphatase PP1-beta catalytic subunit [K06269; EC 3.1.3.16]
  105423565: serine/threonine-protein phosphatase alpha-2 isoform [K06269; EC 3.1.3.16]
  Ssu72 (105433854): RNA polymerase II subunit [K15544; EC 3.1.3.16]
  CstF50 (105431005): LOW QUALITY PROTEIN: cleavage stimulation factor subunit 1 [K14406]
  CstF64 (105424309): cleavage stimulation factor subunit 2 isoform X1 [K14407]
  su(f) (105427813): protein suppressor of forked [K14408]
  Sym (105424666): LOW QUALITY PROTEIN: symplekin [K06100]
  Hrb27C (105422176): LOW QUALITY PROTEIN: heterogeneous nuclear ribonucleoprotein 27C [K14411]
  Rbp6 (105427895): RNA-binding protein Musashi homolog Rbp6 isoform X1 [K14411]
  msi (105432386): RNA-binding protein Musashi homolog 2-like [K14411]
  eRF1 (105421976): eukaryotic peptide chain release factor subunit 1 isoform X1 [K03265]
  eRF3 (105428200): eukaryotic peptide chain release factor GTP-binding subunit ERF3A isoform X1 [K03267]
  Upf1 (105427848): regulator of nonsense transcripts 1 [K14326; EC 5.6.2.5, 5.6.2.3]
  Upf2 (105431472): regulator of nonsense transcripts 2 [K14327]
  nonC (105428588): LOW QUALITY PROTEIN: serine/threonine-protein kinase SMG1 [K08873; EC 2.7.11.1]
  105425159: protein SMG7-like [K14409]
  Smg5 (105432704): protein SMG5 [K11125]
  105422558: LOW QUALITY PROTEIN: telomerase-binding protein EST1A [K11124; EC 3.1.-.-]
  mts (105425620): serine/threonine-protein phosphatase 2A catalytic subunit alpha isoform [K04382; EC 3.1.3.16]
  Pp2A-29B (105432584): serine/threonine-protein phosphatase 2A 65 kDa regulatory subunit [K03456]
  tws (105431656): LOW QUALITY PROTEIN: serine/threonine-protein phosphatase 2A 55 kDa regulatory subunit [K04354]
  105424258: serine/threonine-protein phosphatase 2A regulatory subunit B'' subunit gamma-like [K11583]
  105425958: LOW QUALITY PROTEIN: mucin-5AC-like [K11583]
  105425687: serine/threonine-protein phosphatase 2A 56 kDa regulatory subunit gamma isoform isoform X1 [K11584]
  wdb (105429149): serine/threonine-protein phosphatase 2A 56 kDa regulatory subunit epsilon isoform [K11584]
  HBS1 (105428663): LOW QUALITY PROTEIN: HBS1-like protein [K14416]
  pelo (105432769): protein pelota [K06965]
